L-proline degradation into L-glutamate in Flavobacterium agri

Class: Amino-acid degradation. Proteins placed by automatic annotation (unreviewed entries).

Sub-pathway: L-glutamate from L-proline
Step 2 of 2: L-glutamate gamma-semialdehyde dehydrogenase (EC 1.2.1.88). Genes: pruA (HZF10_12290, A0A7Y8Y5L5)
  L-glutamate 5-semialdehyde + NAD(+) + H2O = L-glutamate + NADH + 2 H(+) [RHEA:30235]
